Organism: Azospirillum lipoferum. Proteins placed by automatic annotation (unreviewed entries).

Sub-pathway: L-glutamate from L-proline
Step 2 of 2: L-glutamate gamma-semialdehyde dehydrogenase (EC 1.2.1.88); proline dehydrogenase (EC 1.5.5.2). Genes: putA (FZ942_15665, A0A5A9GN87)
  L-glutamate 5-semialdehyde + NAD(+) + H2O = L-glutamate + NADH + 2 H(+) [RHEA:30235]
  L-proline + a quinone = (S)-1-pyrroline-5-carboxylate + a quinol + H(+) [RHEA:23784]

Pathway: L-proline degradation into L-glutamate (amino-acid degradation) in Azospirillum lipoferum.
